Glutamate biosynthesis V

Organism: Nicotiana attenuata
Source: Plant Reactome R-NAT-1119420; GO: L-glutamate biosynthetic process (GO:0097054)

Inferred computationally, by protein orthology, from the curated rice pathway; names of forms and residue numbers follow that pathway's proteins.

Parent pathway: Amino acid biosynthesis

Steps:

(1) L-glutamine+2-oxaloglutarate+ 2 reduced ferredoxins->2 L-glutamate+2 oxidized ferredoxins
Reaction: 2 a reduced ferredoxin + L-Gln + 2OG → 2 L-Glu + 2 an oxidized ferredoxin
Location: plastid stroma
Enzyme or catalyst: A4A49_14591, glutamate synthase (ferredoxin) activity (EC 1.4.7.1)
Where:
  L-Gln = L-glutamine zwitterion
  2OG = 2-oxoglutarate(2-)
  L-Glu = L-glutamate(1-)
Follows, from another pathway: Formation of L-Gln from L-Glu in cytosol (in Glutamine biosynthesis I)

Genes (1): A4A49_14591